Organism: Calamus simplicifolius
Source: MapMan bin assignment (PLAZA 5.0)

Genes assigned to this bin (4):
CALSI_Maker00043149 CALSI_Maker00030423 CALSI_Maker00039505 CALSI_Maker00047826

MapMan bin: Solute transport > channels > MCU calcium uniporter complex > channel component MCU
Identifier: 24.3.15.1
Parent bin: Solute transport > channels > MCU calcium uniporter complex
